MapMan bin: Protein modification > S-nitrosylation
Species: Anthoceros agrestis
Database: MapMan bin assignment (PLAZA 5.0)
Identifier: 18.7
Parent bin: Protein modification
Child terms with annotated genes: Protein modification > S-nitrosylation > S-nitrosoglutathione reductase (GSNOR) (2); Protein modification > S-nitrosylation > protein-S-nitrosothiol reductase (TRX5) (1)

Protein modification > S-nitrosylation > S-nitrosoglutathione reductase (GSNOR) (2):
- AagrBONN_evm.TU.Sc2ySwM_117.3358
- AagrBONN_evm.TU.Sc2ySwM_117.3362

Protein modification > S-nitrosylation > protein-S-nitrosothiol reductase (TRX5) (1):
AagrBONN_evm.TU.Sc2ySwM_117.1964
